One subsystem of EMBL GEMs Komagataeibacter medellinensis NBRC 3288, a genome-scale metabolic model of Komagataeibacter medellinensis NBRC 3288: 3 reactions and 3 genes.
The model file names no subsystems; reactions are grouped by the subsystem or pathway that their identifiers have in BiGG, VMH, KEGG or MetaCyc, so a group may be only a fragment of its pathway.

- 2 Glyoxylate + H+ → 2-Hydroxy-3-oxopropanoate + CO2 in the cytosol. Glyoxalate carboligase (EC 4.1.1.47), no gene assigned.
- Glyoxylate + H+ + NADH → Glycolate + NAD+ in the cytosol. Glycolate dehydrogenase (NAD) (EC 1.1.1.79), encoded by WP_014105053.1 or WP_014105409.1 or WP_014106472.1.
- Glyoxylate + H+ + NADPH → Glycolate + NADP+ in the cytosol. Glycolate dehydrogenase (NADP) (EC 1.1.1.79), encoded by WP_014105053.1 or WP_014105409.1.

Genes: WP_014105053.1, WP_014105409.1, WP_014106472.1

Subsystem: Glyoxylate Metabolism